Pathway: Protein export - Drosophila serrata
KEGG pathway dsr03060
Organism: Drosophila serrata (Eukaryotes > Animals > Insects > Diptera)
The steps and any description are KEGG's general ones. This genome's genes are matched to them by orthology.
Class: Genetic Information Processing > Folding, sorting and degradation

The protein export is the active transport of proteins from the cytoplasm to the exterior of the cell, or to the periplasmic compartment in Gram-negative bacteria. The sec dependent pathway is the general protein export system that transports newly synthesized proteins into or across the cell membrane. The translocation channel is formed from a conserved trimeric membrane protein complex, called the Sec61/SecY complex. The twin-arginine translocation (Tat) pathway is another protein transport system that transports folded proteins in bacteria, archaea, and chloroplasts. Many Tat systems comprise three functionally different membrane proteins, TatA, TatB, and TatC, but TatA and TatE seem to have overlapping functions, with TatA having by far the more important role.

Genes
  OXA1L (110178631): mitochondrial inner membrane protein OXA1L [K03217]
  Srp54k (110189044): signal recognition particle 54 kDa protein-like [K03106; EC 3.6.5.4]
  110189070: LOW QUALITY PROTEIN: signal recognition particle 54 kDa protein [K03106; EC 3.6.5.4]
  Sec61alpha (110185078): protein transport protein Sec61 subunit alpha [K10956]
  Sec61beta (110190920): protein transport protein Sec61 subunit beta [K09481]
  Sec61gamma (110175972): protein transport protein Sec61 gamma-2 subunit [K07342]
  110182940: protein transport protein Sec61 gamma-1 subunit [K07342]
  Trp1 (110187346): translocation protein SEC62 isoform X1 [K12275]
  Sec63 (110190344): translocation protein SEC63 homolog [K09540]
  Hsc70-3 (110179613): heat shock 70 kDa protein cognate 3 [K09490; EC 5.6.1.10]
  Srp9 (110189074): LOW QUALITY PROTEIN: signal recognition particle 9 kDa protein [K03109]
  Srp14 (110188241): signal recognition particle 14 kDa protein [K03104]
  Srp72 (110177236): signal recognition particle subunit SRP72 [K03108]
  Srp68 (110190650): signal recognition particle subunit SRP68 [K03107]
  Srp19 (110190818): signal recognition particle 19 kDa protein [K03105]
  SrpRalpha (110181564): signal recognition particle receptor subunit alpha homolog [K13431]
  SrpRbeta (110190155): signal recognition particle receptor subunit beta [K12272]
  110191539: ATPase ASNA1 homolog [K01551; EC 7.3.2.7, 7.3.-.-]
  110176470: Golgi to ER traffic protein 4 homolog [K23387]
  110189797: ubiquitin-like protein 4A [K23388]
  110176739: LOW QUALITY PROTEIN: large proline-rich protein BAG6 [K23390]
  Sgt (110187209): small glutamine-rich tetratricopeptide repeat-containing protein beta [K16365]
  110190209: tail-anchored protein insertion receptor WRB [K22384]
  110178523: transmembrane protein 208 isoform X1 [K27164]
  Spase12 (110186541): signal peptidase complex subunit 1 [K12946; EC 3.4.-.-]
  Spase25 (110183223): signal peptidase complex subunit 2 [K12947; EC 3.4.-.-]
  Spase22-23 (110187723): signal peptidase complex subunit 3 [K12948; EC 3.4.-.-]
  twr (110191754): signal peptidase complex catalytic subunit SEC11A [K13280; EC 3.4.21.89]
  110187106: mitochondrial inner membrane protease subunit 1 [K09647; EC 3.4.21.-]
  110182865: mitochondrial inner membrane protease subunit 2 [K09648; EC 3.4.21.-]
